MapMan bin: Protein homeostasis > protein quality control > ribosome-associated chaperone activities > NAC chaperone heterodimer > subunit alpha
Species: Dioscorea dumetorum
Database: MapMan bin assignment (PLAZA 5.0)
Identifier: 19.1.2.1.1
Parent bin: Protein homeostasis > protein quality control > ribosome-associated chaperone activities > NAC chaperone heterodimer

Genes assigned to this bin (6):
- DDU272G0238
- DDU273G0237
- DDU323G0037
- DDU481G0016
- DDU713G0005
- DDU732G0052
